# Metamycoplasma sualvi Mayfield

Carbohydrate-active enzymes of this genome, by CAZy family (locus or protein name [GenBank protein]).
Taxonomy ID: 2125
Lineage: cellular organisms; Bacteria; Bacillati; Mycoplasmatota; Mycoplasmoidales; Metamycoplasmataceae; Metamycoplasma
GlycosylTransferases (GT) in 10 proteins

GT2
  ACJA29_03270 [XKS43539.1]
  ACJA29_03230 (fragment) [XKS43531.1]
  ACJA29_03185 [XKS43523.1]
  ACJA29_03225 [XKS43530.1]
  ACJA29_03790 (fragment) [XKS43635.1]
  ACJA29_03785 (fragment) [XKS44062.1]
  ACJA29_02615 [XKS43426.1]
  ACJA29_01840 [XKS44001.1]
  ACJA29_03125 [XKS43512.1]
GTnc
  ACJA29_03215 (fragment) [XKS43528.1]